Organism: Erigeron canadensis
Source: MapMan bin assignment (PLAZA 5.0)

Phosphatidylinositol kinase component (1):
ECA232G2594

Regulatory component RAPTOR (1):
ECA247G0799

Regulatory component LST8 (1):
ECA247G3948

MapMan bin: Multi-process regulation > TOR (Target Of Rapamycin) signalling > TORC complex
Identifier: 27.10.1
Parent bin: Multi-process regulation > TOR (Target Of Rapamycin) signalling
Child terms with annotated genes: Multi-process regulation > TOR (Target Of Rapamycin) signalling > TORC complex > phosphatidylinositol kinase component TOR (1); Multi-process regulation > TOR (Target Of Rapamycin) signalling > TORC complex > regulatory component RAPTOR (1); Multi-process regulation > TOR (Target Of Rapamycin) signalling > TORC complex > regulatory component LST8 (1)
